Organism: Parabacteroides sp. D13
Category: Metabolite Pathway / Metabolic
Propagated by homology from SMP0000993

Reactions among these elements:
1. DL-O-Phosphoserine + Water => Phosphate + L-Serine; catalysed by phosphoserine phosphatase
2. O-Acetylserine + Hydrogen sulfide => Hydrogen Ion + Acetic acid + L-Cysteine; catalysed by cysteine synthase
3. O-Acetylserine => Hydrogen Ion + Acetic acid + L-Cysteine; catalysed by cysteine synthase

Proteins:
Phosphoserine aminotransferase; Phosphoserine phosphatase; Cysteine synthase

Genes in the diagram:
gyaR, serC, serB, HMPREF0619_00462, HMPREF0619_00851

Compounds and other labels in the diagram:
2-Aminomalonate semialdehyde; 3-Phosphoglyceric acid; Acetic acid; Acetyl-CoA; Coenzyme A; DL-O-Phosphoserine; Hydrogen Ion; Hydrogen sulfide; L-Cysteine; L-Glutamic acid; L-Serine; NAD; NADH; NADP; NADPH; O-Acetylserine; Oxoglutaric acid; Phosphate; Phosphohydroxypyruvic acid; Protein; Water

Summary:
The pathway starts with a 3-phosphoglyceric acid interacting with an NAD driven D-3-phosphoglycerate dehydrogenase / α-ketoglutarate reductase resulting in an NADH, a hydrogen ion and a phosphohydroxypyruvic acid. This compound then interacts with an L-glutamic acid through a 3-phosphoserine aminotransferase / phosphohydroxythreonine aminotransferase resulting in a oxoglutaric acid and a DL-D-phosphoserine. The latter compound then interacts with a water molecule through a phosphoserine phosphatase resulting in a phosphate and an L-serine. The L-serine interacts with an acetyl-coa through a serine acetyltransferase resulting in a release of a Coenzyme A and a O-Acetylserine. The O-acetylserine then interacts with a hydrogen sulfide through a O-acetylserine sulfhydrylase A resulting in an acetic acid, a hydrogen ion and an L-cysteine

Pathway: Secondary Metabolites: Cysteine Biosynthesis from Serine (SMP0455267)